Organism: Citrus x clementina. Proteins placed by automatic annotation (unreviewed entries).

Sub-pathway: agmatine from L-arginine
Step 1 of 1: arginine decarboxylase (EC 4.1.1.19). Genes: CICLE_v10027873mg (V4SI97)
  L-arginine + H(+) = agmatine + CO2 [RHEA:17641]

Pathway: agmatine biosynthesis (amine and polyamine biosynthesis) in Citrus x clementina.
